Purine nucleoside salvage in Kribbella antiqua

Class: Purine metabolism. Proteins placed by automatic annotation (unreviewed entries).

Member: purine-nucleoside phosphorylase (EC 2.4.2.1). Genes: EV646_113115 (A0A4R2ID25)
  a purine D-ribonucleoside + phosphate = a purine nucleobase + alpha-D-ribose 1-phosphate [RHEA:19805]
